A KEGG organism pathway
Organism: Crocosphaera watsonii (Prokaryotes > Bacteria > Cyanobacteriota > Crocosphaera)
Derived from the reference map by orthology, which does not show that the pathway is active here.

Reactions:
Glucosylceramide => N-Acylsphingosine. Glucosylceramide + H2O <=> D-Glucose + N-Acylsphingosine (R01498, EC 3.2.1.45). Catalysed by non-lysosomal glucosylceramidase: CwatDRAFT_3672.
D-Glucosylsphingosine => Sphingosine. D-Glucosylsphingosine + H2O <=> D-Glucose + Sphingosine (R13178, EC 3.2.1.45). Catalysed by non-lysosomal glucosylceramidase: CwatDRAFT_3672.

The pathway described above: Sphingolipid metabolism - Crocosphaera watsonii
KEGG pathway cwa00600
Class: Metabolism > Lipid metabolism
